A KEGG organism pathway
Organism: Coregonus clupeaformis (lake whitefish) (Eukaryotes > Animals > Fishes > other Teleostei)
Genes are placed on KEGG's reference pathway by orthology. The organism may not use every step.

[Interactions and regulation (reference wiring, genes placed by orthology)]
  L-Leucine inhibits sesn2.
  sesn2 inhibits wdr24 group (wdr24, 123480963 [MIOS], 121543079 [MIOS], 121575671 [SEH1], 121559468 [SEH1], 121547215 [WDR24], 121574716 [SEC13], 121577928 [SEC13]).
  wdr24 group inhibits depdc5 group (depdc5, nprl2, nprl3, 121578414 [NPRL2], 121550956 [NPRL3]).
  depdc5 group inhibits rraga.
  rraga binds rragd group (rragd, 121571859 [RRAGC_D], 121557214 [RRAGC_D], 121557733 [RRAGC_D]).
  L-Arginine inhibits castor1/121530775 [CASTOR1].
  castor1/121530775 [CASTOR1] inhibits wdr24 group.
  castor1/121530775 [CASTOR1] binds castor2/121537597 [CASTOR2].
  slc7a5 group (slc7a5, 121538279 [SLC7A5], 121576738 [SLC7A5], 121545953 [SLC7A5]) binds 121579477 [SLC3A2] group (121579477 [SLC3A2], 121541825 [SLC3A2], 121558220 [SLC3A2], si:dkey-202g17.3).
  AMP activates prkaa2 group (prkaa2, 121582705 [PRKAA], 121533332 [PRKAA], 121541495 [PRKAA]).
  prkaa2 group activates the complex of tsc1a group (tsc1a, tsc2, 121582456 [TSC1], 121541720 [TSC1]) + tbc1d7 by phosphorylation.
  prkaa2 group inhibits mtor by phosphorylation.
  The complex of tsc1a group + tbc1d7 inhibits 121581395 [RHEB] group (121581395 [RHEB], 121549657 [RHEB], 121575255 [RHEB], 121535701 [RHEB], 121569183 [RHEB], 121577614 [RHEB]).
  121581395 [RHEB] group activates mtor.
  mtor binds mlst8, telo2, 121534011 [RAPTOR]/121533261 [RAPTOR] and tti1.
  mtor activates clip1a group (clip1a, 121584868 [CLIP1], 121582759 [CLIP1], 121574132 [CLIP1]), 121571880 [GRB10] group (121571880 [GRB10], 121586245 [GRB10], 121586598 [GRB10], 121570069 [GRB10]), lpin2 group (lpin2, 121539382 [LPIN], 121550018 [LPIN], 121575528 [LPIN], zgc:123305, 121545065 [LPIN]) and 121579764 [RPS6KB] group (121579764 [RPS6KB], 121559072 [RPS6KB], 121573561 [RPS6KB], 121568011 [RPS6KB], 121559390 [RPS6KB]) by phosphorylation.
  mtor inhibits 121582574 [ULK1] group (121582574 [ULK1], 121541619 [ULK1], 121550251 [ULK1], 121558212 [ULK2], 121567759 [ULK2]) and 121584889 [EIF4EBP1] group (121584889 [EIF4EBP1], 121583488 [EIF4EBP1], 121530955 [EIF4EBP1], 121541630 [EIF4EBP1]) by phosphorylation.
  telo2 binds tti1.
  121584889 [EIF4EBP1] group inhibits eif4ea group (eif4ea, eif4e2, eif4e1b, 121539420 [EIF4E], 121556907 [EIF4E], 121574652 [EIF4E], 121544339 [EIF4E], 121553400 [EIF4E], 121557773 [EIF4E]).
  121579764 [RPS6KB] group activates 121575537 [EIF4B] group (121575537 [EIF4B], 121578024 [EIF4B], 121537813 [EIF4B], 121545925 [EIF4B]) and rps6 by phosphorylation.
  The complex of 121581209 [STK11] group (121581209 [STK11], 121533554 [STK11], 121535482 [STK11], 121576759 [STK11]) + stradb/123491195 [STRADA]/121568896 [STRADA] + cab39l group (cab39l, 121566903 [CAB39], 121567693 [CAB39], 121545105 [CAB39], 121587300 [CAB39]) activates prkaa2 group by phosphorylation.
  slc38a9 activates lamtor1 group (lamtor1, lamtor2, lamtor3, lamtor4, 121583135 [LAMTOR1], 121531279 [LAMTOR1], 121541593 [LAMTOR1], 121567816 [LAMTOR1], 121577891 [LAMTOR1], 121546283 [LAMTOR4], 121546124 [LAMTOR5], 121537708 [LAMTOR5]).
  lamtor1 group activates the complex of rraga + rragd group.
  The complex of rraga + rragd group activates mtor.
  atp6v1b2b group (atp6v1b2b, atp6v1g1, atp6v1h, 121549827 [ATPeV1A], 121541934 [ATPeV1A], 121569267 [ATPeV1A], 121579570 [ATPeV1A], 121553239 [ATPeV1B], 121570116 [ATPeV1B], 121586225 [ATPeV1C], 121548497 [ATPeV1D], 121552901 [ATPeV1D], 121555284 [ATPeV1E], 121532303 [ATPeV1E], 121543527 [ATPeV1E], 121546284 [ATPeV1F], 121543710 [ATPeV1F], 121583346 [ATPeV1G]) activates lamtor1 group.
  121574011 [FNIP1]/121579231 [FNIP1] binds 121556505 [FLCN]/121542918 [FLCN].
  The complex of 121556505 [FLCN]/121542918 [FLCN] + 121574011 [FNIP1]/121579231 [FNIP1] activates the complex of rraga + rragd group.
  121582186 [SKP2]/121573859 [SKP2] inhibits rraga by ubiquitination.
  121581508 [RNF152] group (121581508 [RNF152], 121549964 [RNF152], 121535241 [RNF152], 121569824 [RNF152]) inhibits rraga by ubiquitination.
  wnt1 group (wnt1, wnt2ba, wnt5b, wnt5a, 121537401 [WNT1], 121531255 [WNT2], 121531682 [WNT2], 121574897 [WNT2], 121582184 [WNT3], 121547287 [WNT3], 121581538 [WNT3], 121534656 [WNT3], 121575947 [WNT4], 121578544 [WNT4], 121543006 [WNT4], 121586202 [WNT4], 121538632 [WNT5], 121569974 [WNT5], 121551654 [WNT6], 121536676 [WNT6], 121538568 [WNT7], 121555060 [WNT7], 121531725 [WNT7], 121540600 [WNT7], 121545399 [WNT7], 121578504 [WNT7], 121581585 [WNT7], 121583902 [WNT8], 121553552 [WNT8], 121545985 [WNT8], 121545996 [WNT8], 121581047 [WNT9], 121551096 [WNT9], 121535361 [WNT9], 121569555 [WNT9], 121551662 [WNT10], 121536229 [WNT10], 121537402 [WNT10], 121545857 [WNT10], 121579778 [WNT11], 121580351 [WNT11], 121573581 [WNT11], 121574367 [WNT11], 121542307 [WNT16], 121576069 [WNT16]) activates the complex of 121555147 [FZD1_7] group (121555147 [FZD1_7], 121540884 [FZD1_7], 121543022 [FZD1_7], 121585441 [FZD1_7], 123492920 [FZD1_7], 121550560 [FZD2], 121539133 [FZD3], 121548620 [FZD3], 121552568 [FZD3], 121545060 [FZD3], 121566814 [FZD4], 121567806 [FZD4], 121582928 [FZD5_8], 121555181 [FZD5_8], 121580873 [FZD5_8], 121549942 [FZD5_8], 121535165 [FZD5_8], 121537062 [FZD5_8], 121543044 [FZD6], 123487200 [FZD6], 121585996 [FZD6], 121584780 [FZD9_10], 121579345 [FZD9_10], 121573920 [FZD9_10], 121564545 [FZD9_10], 121550692 [FZD9_10], 121567544 [FZD9_10]) + lrp6 group (lrp6, 121531755 [LRP5_6], 121576749 [LRP5_6], 121559280 [LRP5_6]).
  The complex of 121555147 [FZD1_7] group + lrp6 group activates dvl2 group (dvl2, 121538503 [DVL], 121579726 [DVL], 121580787 [DVL], 121567306 [DVL], 121535071 [DVL], 121572109 [DVL], 121545653 [DVL], 121561687 [DVL]).
  dvl2 group inhibits 121571637 [GSK3B]/121537086 [GSK3B]/121554634 [GSK3B].
  121571637 [GSK3B]/121537086 [GSK3B]/121554634 [GSK3B] activates the complex of tsc1a group + tbc1d7 by phosphorylation.
  tnfb group (tnfb, 121585680 [TNF], 121585681 [TNF], 121573010 [TNF]) activates tnfrsf1a/121586213 [TNFRSF1A].
  tnfrsf1a/121586213 [TNFRSF1A] activates 121573284 [IKBKB].
  121573284 [IKBKB] inhibits the complex of tsc1a group + tbc1d7 by phosphorylation.
  121555147 [FZD1_7] group binds lrp6 group.
  ddit4/121553283 [DDIT4] activates the complex of tsc1a group + tbc1d7.
  deptor/si:dkeyp-97e7.9/121542746 [DEPTOR] inhibits mtor.
  121547337 [PTEN] group (121547337 [PTEN], 121533385 [PTEN], 121553788 [PTEN], 121570941 [PTEN]) inhibits Phosphatidylinositol-3,4,5-trisphosphate by phosphorylation.
  Phosphatidylinositol-3,4,5-trisphosphate activates pdpk1b group (pdpk1b, 121547217 [PDPK1], 121569118 [PDPK1], 121551130 [PDPK1]).
  pdpk1b group activates akt1 group (akt1, akt3a, akt2, akt3b, 121579671 [AKT], 121533168 [AKT], 121541975 [AKT], 121567780 [AKT], 121552196 [AKT], 121544961 [AKT], 121548848 [AKT]) by phosphorylation.
  akt1 group activates 121547254 [IKBKA]/121542592 [IKBKA]/121568297 [IKBKA].
  akt1 group inhibits 121568930 [AKT1S1]/121568968 [AKT1S1] and the complex of tsc1a group + tbc1d7 by phosphorylation.
  121568930 [AKT1S1]/121568968 [AKT1S1] inhibits 121534011 [RAPTOR]/121533261 [RAPTOR] and mtor.
  121547254 [IKBKA]/121542592 [IKBKA]/121568297 [IKBKA] activates mtor by phosphorylation.
  mtor binds 121585083 [RICTOR] group (121585083 [RICTOR], 121581857 [RICTOR], 121573860 [RICTOR], 121582187 [RICTOR]).
  mtor activates 121538399 [RHOA] group (121538399 [RHOA], 121575450 [RHOA], 121578110 [RHOA], 121537342 [RHOA], 121545495 [RHOA], 121545542 [RHOA], 121578369 [RHOA], 121538165 [RHOA], 121545275 [RHOA]), prkcab group (prkcab, 121533158 [PRKCA], 121551465 [PRKCA], 123483290 [PRKCA], 121561893 [PRKCB], 121557030 [PRKCB], 121543837 [PRKCG], 121556473 [PRKCG]) and 121555444 [SGK1] group (121555444 [SGK1], 121571875 [SGK1], 121548479 [SGK1], 121542333 [SGK1], 121542422 [SGK1], 121586798 [SGK1]) by phosphorylation.
  121585083 [RICTOR] group binds mapkap1 and prr5l group (prr5l, 121532182 [PRR5], 121576384 [PRR5], 123490386 [PRR5], 121584334 [PRR5]).
  121548967 [IGF1] group (121548967 [IGF1], 121578998 [IGF1], 121580143 [INS], 121533215 [INS], 121574459 [INS]) activates igf1ra group (igf1ra, insra, 121555650 [IGF1R], 121576630 [IGF1R], 121540392 [INSR], 121534131 [INSR], 121581272 [INSR]).
  igf1ra group activates 121568978 [GRB2] group (121568978 [GRB2], 121554074 [GRB2], 123481432 [GRB2], 123491201 [GRB2]) and irs1 group (irs1, 121579823 [IRS1], 121573626 [IRS1], si:ch73-335l21.1, 121572107 [IRS1]).
  121568978 [GRB2] group activates sos2 group (sos2, 121544586 [SOS], 121572356 [SOS], 123481437 [SOS]).
  sos2 group activates kras group (kras, 121532188 [HRAS], 121576390 [HRAS], 121551578 [KRAS], 121577009 [KRAS], 123482642 [KRAS]).
  kras group activates 123480947 [BRAF] group (123480947 [BRAF], 121556391 [BRAF], 121538562 [RAF1], 121545408 [RAF1]).
  123480947 [BRAF] group activates map2k2a group (map2k2a, map2k2b, 121533527 [MAP2K2], 121581348 [MAP2K2]) by phosphorylation.
  map2k2a group activates mapk1 group (mapk1, 121584339 [ERK], 123491220 [ERK], 121550334 [ERK]) by phosphorylation.
  mapk1 group activates 121579558 [RPS6KA] group (121579558 [RPS6KA], 121539004 [RPS6KA], 121547686 [RPS6KA], 121549804 [RPS6KA], 121541924 [RPS6KA], 121575290 [RPS6KA], 121569292 [RPS6KA], 121545132 [RPS6KA], 121559819 [RPS6KA], 121561393 [RPS6KA]) by phosphorylation.
  mapk1 group inhibits the complex of tsc1a group + tbc1d7 by phosphorylation.
  121579558 [RPS6KA] group inhibits the complex of tsc1a group + tbc1d7 by phosphorylation.
  irs1 group activates pik3cd group (pik3cd, 121580697 [PIK3CA_B_D], 121533376 [PIK3CA_B_D], 121566901 [PIK3CA_B_D], 121534970 [PIK3CA_B_D], 121567694 [PIK3CA_B_D], zgc:158659, 121584610 [PIK3R1_2_3], 121582619 [PIK3R1_2_3], 121581087 [PIK3R1_2_3], 121540427 [PIK3R1_2_3], 121533661 [PIK3R1_2_3], 121541581 [PIK3R1_2_3], 121534059 [PIK3R1_2_3], 121535055 [PIK3R1_2_3], 121535583 [PIK3R1_2_3], 121576870 [PIK3R1_2_3], 121580765 [PIK3R1_2_3]) by phosphorylation.
  pik3cd group activates Phosphatidylinositol-3,4,5-trisphosphate.
  pik3cd group activates mtor by phosphorylation.
  121571880 [GRB10] group inhibits igf1ra group.
  121579764 [RPS6KB] group inhibits irs1 group by phosphorylation.

[Genes]
  121538279: large neutral amino acids transporter small subunit 1-like [K13780]
  slc7a5 (121531773): large neutral amino acids transporter small subunit 1 [K13780]
  121576738: large neutral amino acids transporter small subunit 1 [K13780]
  121545953: large neutral amino acids transporter small subunit 1-like [K13780]
  121579477: 4F2 cell-surface antigen heavy chain [K06519]
  121541825: 4F2 cell-surface antigen heavy chain [K06519]
  121558220: 4F2 cell-surface antigen heavy chain [K06519]
  si:dkey-202g17.3 (121567054): 4F2 cell-surface antigen heavy chain isoform X1 [K06519]
  slc38a9 (121581977): sodium-coupled neutral amino acid transporter 9 [K14995]
  121549827: V-type proton ATPase catalytic subunit A [K02145; EC 7.1.2.2]
  121541934: V-type proton ATPase catalytic subunit A-like [K02145; EC 7.1.2.2]
  121569267: V-type proton ATPase catalytic subunit A [K02145; EC 7.1.2.2]
  121579570: V-type proton ATPase catalytic subunit A-like [K02145; EC 7.1.2.2]
  atp6v1b2b (121541549): V-type proton ATPase subunit B, brain isoform [K02147]
  121553239: V-type proton ATPase subunit B, brain isoform-like [K02147]
  121570116: V-type proton ATPase subunit B, brain isoform [K02147]
  121586225: V-type proton ATPase subunit C 1-A [K02148]
  121548497: V-type proton ATPase subunit D [K02149]
  121552901: V-type proton ATPase subunit D [K02149]
  121555284: V-type proton ATPase subunit E 1-like [K02150]
  121532303: V-type proton ATPase subunit E 1 [K02150]
  121543527: V-type proton ATPase subunit E 1 [K02150]
  121546284: V-type proton ATPase subunit F [K02151]
  121543710: V-type proton ATPase subunit F [K02151]
  121583346: V-type proton ATPase subunit G 1 [K02152]
  atp6v1g1 (121541569): V-type proton ATPase subunit G 1 [K02152]
  atp6v1h (121580515): V-type proton ATPase subunit H isoform X1 [K02144]
  121583135: ragulator complex protein LAMTOR1-like [K20397]
  121531279: ragulator complex protein LAMTOR1-like [K20397]
  121541593: ragulator complex protein LAMTOR1 [K20397]
  lamtor1 (121566804): ragulator complex protein LAMTOR1 [K20397]
  121567816: ragulator complex protein LAMTOR1 [K20397]
  121577891: ragulator complex protein LAMTOR1-like [K20397]
  lamtor2 (121543101): LOW QUALITY PROTEIN: ragulator complex protein LAMTOR2 [K20398]
  lamtor3 (121544793): ragulator complex protein LAMTOR3 [K04370]
  121546283: ragulator complex protein LAMTOR4 [K20399]
  lamtor4 (121543711): ragulator complex protein LAMTOR4 [K20399]
  121546124: ragulator complex protein LAMTOR5-like [K16344]
  121537708: ragulator complex protein LAMTOR5 [K16344]
  121556505: folliculin-like [K09594]
  121542918: folliculin [K09594]
  121574011: LOW QUALITY PROTEIN: folliculin-interacting protein 1 [K20400]
  121579231: folliculin-interacting protein 1-like [K20400]
  rraga (121573706): ras-related GTP-binding protein A [K16185]
  121571859: ras-related GTP-binding protein C [K16186]
  121557214: ras-related GTP-binding protein C [K16186]
  121557733: ras-related GTP-binding protein C [K16186]
  rragd (121539585): ras-related GTP-binding protein D [K16186]
  sesn2 (121586609): sestrin-2 isoform X1 [K20394]
  castor1 (121585215): cytosolic arginine sensor for mTORC1 subunit 1 isoform X1 [K23080]
  121530775: cytosolic arginine sensor for mTORC1 subunit 1 [K23080]
  121537597: cytosolic arginine sensor for mTORC1 subunit 2 [K23081]
  castor2 (121579274): cytosolic arginine sensor for mTORC1 subunit 2 [K23081]
  123480963: GATOR complex protein MIOS isoform X1 [K20407]
  121543079: GATOR complex protein MIOS isoform X1 [K20407]
  121575671: nucleoporin SEH1 isoform X1 [K14299]
  121559468: nucleoporin SEH1 [K14299]
  121547215: GATOR complex protein WDR24-like [K20408]
  wdr24 (121567467): GATOR complex protein WDR24 [K20408]
  121574716: protein SEC13 homolog [K14004]
  121577928: protein SEC13 homolog [K14004]
  depdc5 (121582417): GATOR complex protein DEPDC5 isoform X1 [K20404]
  nprl2 (121574855): GATOR complex protein NPRL2 [K20405]
  121578414: GATOR complex protein NPRL2-like [K20405]
  nprl3 (121569101): GATOR complex protein NPRL3 isoform X1 [K20406]
  121550956: LOW QUALITY PROTEIN: GATOR complex protein NPRL3-like [K20406]
  121582186: F-box and leucine-rich repeat protein 1 (S-phase kinase-associated protein 2) [K03875]
  121573859: F-box and leucine-rich repeat protein 1 (S-phase kinase-associated protein 2) [K03875]
  121581508: E3 ubiquitin-protein ligase RNF152-like [K15705; EC 2.3.2.27]
  121549964: E3 ubiquitin-protein ligase RNF152 [K15705; EC 2.3.2.27]
  121535241: E3 ubiquitin-protein ligase RNF152-like [K15705; EC 2.3.2.27]
  121569824: E3 ubiquitin-protein ligase RNF152-like [K15705; EC 2.3.2.27]
  121534011: regulatory-associated protein of mTOR [K07204]
  121533261: regulatory-associated protein of mTOR-like [K07204]
  121568930: uncharacterized protein LOC121568930 [K16184]
  121568968: uncharacterized protein LOC121568968 [K16184]
  mtor (121537247): serine/threonine-protein kinase mTOR isoform X1 [K07203; EC 2.7.11.1]
  deptor (121586071): DEP domain-containing mTOR-interacting protein isoform X1 [K20402]
  si:dkeyp-97e7.9 (121578248): DEP domain-containing mTOR-interacting protein [K20402]
  121542746: DEP domain-containing mTOR-interacting protein [K20402]
  mlst8 (121547504): target of rapamycin complex subunit lst8 [K08266]
  telo2 (121547207): telomere length regulation protein TEL2 homolog isoform X1 [K11137]
  tti1 (121545599): TELO2-interacting protein 1 homolog isoform X1 [K20403]
  121584868: CAP-Gly domain-containing linker protein 1 isoform X1 [K10421]
  121582759: CAP-Gly domain-containing linker protein 1 isoform X1 [K10421]
  clip1a (121530926): CAP-Gly domain-containing linker protein 1 isoform X1 [K10421]
  121574132: CAP-Gly domain-containing linker protein 1-like isoform X1 [K10421]
  121571880: growth factor receptor-bound protein 10-like isoform X1 [K20064]
  121586245: growth factor receptor-bound protein 10-like isoform X1 [K20064]
  121586598: growth factor receptor-bound protein 10 [K20064]
  121570069: growth factor receptor-bound protein 10-like isoform X1 [K20064]
  121539382: phosphatidate phosphatase LPIN [K15728; EC 3.1.3.4]
  121550018: phosphatidate phosphatase LPIN [K15728; EC 3.1.3.4]
  121575528: phosphatidate phosphatase LPIN [K15728; EC 3.1.3.4]
  zgc:123305 (121551560): phosphatidate phosphatase LPIN [K15728; EC 3.1.3.4]
  121545065: phosphatidate phosphatase LPIN [K15728; EC 3.1.3.4]
  lpin2 (121569884): phosphatidate phosphatase LPIN2 [K15728; EC 3.1.3.4]
  121582574: serine/threonine-protein kinase ULK1 isoform X1 [K21357; EC 2.7.11.1]
  121541619: serine/threonine-protein kinase ULK1 isoform X1 [K21357; EC 2.7.11.1]
  121550251: serine/threonine-protein kinase ULK1 isoform X1 [K21357; EC 2.7.11.1]
  121558212: serine/threonine-protein kinase ULK2 isoform X1 [K08269; EC 2.7.11.1]
  121567759: serine/threonine-protein kinase ULK2-like isoform X1 [K08269; EC 2.7.11.1]
  121584889: eukaryotic translation initiation factor 4E-binding protein 2 [K07205]
  121583488: eukaryotic translation initiation factor 4E-binding protein 1-like [K07205]
  121530955: eukaryotic translation initiation factor 4E-binding protein 2 [K07205]
  121541630: eukaryotic translation initiation factor 4E-binding protein 1 [K07205]
  eif4ea (121546252): eukaryotic translation initiation factor 4E-1A [K03259]
  121539420: eukaryotic translation initiation factor 4E-1A [K03259]
  121556907: eukaryotic translation initiation factor 4E type 2 [K03259]
  eif4e2 (121581230): eukaryotic translation initiation factor 4E type 2 [K03259]
  eif4e1b (121541250): eukaryotic translation initiation factor 4E-1B [K03259]
  121574652: eukaryotic translation initiation factor 4E isoform X1 [K03259]
  121544339: eukaryotic translation initiation factor 4E-like isoform X1 [K03259]
  121553400: eukaryotic translation initiation factor 4E isoform X1 [K03259]
  121557773: eukaryotic translation initiation factor 4E type 2 isoform X1 [K03259]
  121579764: ribosomal protein S6 kinase beta-1 [K04688; EC 2.7.11.1]
  121559072: ribosomal protein S6 kinase beta-1-like [K04688; EC 2.7.11.1]
  121573561: ribosomal protein S6 kinase beta-1 isoform X1 [K04688; EC 2.7.11.1]
  121568011: ribosomal protein S6 kinase beta-1-like [K04688; EC 2.7.11.1]
  121559390: LOW QUALITY PROTEIN: ribosomal protein S6 kinase beta-2 [K04688; EC 2.7.11.1]
  121575537: eukaryotic translation initiation factor 4B isoform X1 [K03258]
  121578024: eukaryotic translation initiation factor 4B isoform X1 [K03258]
  121537813: eukaryotic translation initiation factor 4B [K03258]
  121545925: eukaryotic translation initiation factor 4B isoform X1 [K03258]
  rps6 (121562225): 40S ribosomal protein S6 [K02991]
  123491195: STE20-related kinase adapter protein alpha-like isoform X1 [K08271]
  121568896: STE20-related kinase adapter protein alpha isoform X1 [K08271]
  stradb (121560067): STE20-related kinase adapter protein beta isoform X1 [K17532]
  121581209: serine/threonine-protein kinase STK11 [K07298; EC 2.7.11.1]
  121533554: serine/threonine-protein kinase STK11 [K07298; EC 2.7.11.1]
  121535482: serine/threonine-protein kinase STK11 isoform X1 [K07298; EC 2.7.11.1]
  121576759: serine/threonine-protein kinase STK11 [K07298; EC 2.7.11.1]
  cab39l (121558683): calcium-binding protein 39-like [K08272]
  121566903: calcium-binding protein 39 [K08272]
  121567693: calcium-binding protein 39-like [K08272]
  121545105: calcium-binding protein 39 [K08272]
  121587300: calcium-binding protein 39 [K08272]
  121582705: 5'-AMP-activated protein kinase catalytic subunit alpha-1-like [K07198; EC 2.7.11.31]
  prkaa2 (121540184): 5'-AMP-activated protein kinase catalytic subunit alpha-2 [K07198; EC 2.7.11.31]
  121533332: 5'-AMP-activated protein kinase catalytic subunit alpha-2 [K07198; EC 2.7.11.31]
  121541495: 5'-AMP-activated protein kinase catalytic subunit alpha-1 [K07198; EC 2.7.11.31]
  121582456: tuberous sclerosis 1 [K07206]
  tsc1a (121584591): TSC complex subunit 1a [K07206]
  121541720: tuberous sclerosis 1 [K07206]
  tsc2 (121533065): tuberin [K07207]
  tbc1d7 (121540481): TBC1 domain family member 7 [K20396]
  121581395: Ras homolog enriched in brain [K07208]
  121549657: Ras homolog enriched in brain [K07208]
  121575255: Ras homolog enriched in brain [K07208]
  121535701: Ras homolog enriched in brain [K07208]
  121569183: Ras homolog enriched in brain [K07208]
  121577614: Ras homolog enriched in brain [K07208]
  ddit4 (121530807): DNA damage-inducible transcript 4 protein [K08270]
  121553283: DNA damage-inducible transcript 4 protein-like [K08270]
  wnt1 (121546749): protein Wnt-1 [K03209]
  121537401: protein Wnt-1-like [K03209]
  121531255: protein Wnt-2-like [K00182]
  121531682: protein Wnt-2 [K00182]
  121574897: protein Wnt-2b-A-like [K00182]
  wnt2ba (121578373): wingless-type MMTV integration site family, member 2Ba [K00182]
  121582184: proto-oncogene Wnt-3-like [K00312]
  121547287: proto-oncogene Wnt-3 [K00312]
  121581538: protein Wnt-3a [K00312]
  121534656: protein Wnt-3a [K00312]
  121575947: protein Wnt-4a [K00408]
  121578544: protein Wnt-4a-like [K00408]
  121543006: protein Wnt-4-like [K00408]
  121586202: protein Wnt-4-like [K00408]
  121538632: protein Wnt-5a-like [K00444]
  wnt5b (121553644): protein Wnt-5b [K00444]
  wnt5a (121546086): protein Wnt-5a [K00444]
  121569974: LOW QUALITY PROTEIN: protein Wnt-5b [K00444]
  121551654: protein Wnt-6-like [K00445]
  121536676: protein Wnt-6 [K00445]
  121538568: protein Wnt-7a [K00572]
  121555060: protein Wnt-7b-like [K00572]
  121531725: protein Wnt-7b [K00572]
  121540600: protein Wnt-7b isoform X1 [K00572]
  121545399: protein Wnt-7a [K00572]
  121578504: protein Wnt-7a-like [K00572]
  121581585: protein Wnt-7b-like [K00572]
  121583902: protein Wnt-8b [K00714]
  121553552: protein Wnt-8b-like [K00714]
  121545985: protein Wnt-8-like [K00714]
  121545996: protein Wnt-8a-like [K00714]
  121581047: protein Wnt-9a [K01064]
  121551096: protein Wnt-9b-like [K01064]
  121535361: protein Wnt-9a-like [K01064]
  121569555: protein Wnt-9b [K01064]
  121551662: protein Wnt-10a [K01357]
  121536229: protein Wnt-10a-like [K01357]
  121537402: protein Wnt-10b-like [K01357]
  121545857: protein Wnt-10b-like [K01357]
  121579778: protein Wnt-11-like isoform X1 [K01384]
  121580351: protein Wnt-11-like [K01384]
  121573581: protein Wnt-11 [K01384]
  121574367: protein Wnt-11-like [K01384]
  121542307: protein Wnt-16-like [K01558]
  121576069: protein Wnt-16 [K01558]
  121555147: frizzled-7-A [K02432]
  121540884: frizzled-7-A-like [K02432]
  121543022: frizzled-1-like [K02432]
  121585441: frizzled-1-like [K02432]
  123492920: LOW QUALITY PROTEIN: frizzled-1-like [K02432]
  121550560: frizzled-2 [K02235]
  121539133: frizzled-3-like [K02329]
  121548620: frizzled-3-like [K02329]
  121552568: frizzled-3-like [K02329]
  121545060: frizzled-3-like isoform X1 [K02329]
  121566814: frizzled-4-like [K02354]
  121567806: frizzled-4 [K02354]
  121582928: frizzled-5-like [K02375]
  121555181: frizzled-5-like [K02375]
  121580873: frizzled-8-like [K02375]
  121549942: frizzled-8 [K02375]
  121535165: frizzled-8-like [K02375]
  121537062: frizzled-5-like [K02375]
  121543044: LOW QUALITY PROTEIN: frizzled-6 [K02376]
  123487200: LOW QUALITY PROTEIN: frizzled-6-like [K02376]
  121585996: frizzled-6 [K02376]
  121584780: frizzled-10 [K02842]
  121579345: frizzled-9 [K02842]
  121573920: frizzled-9-like [K02842]
  121564545: frizzled-9 [K02842]
  121550692: frizzled-10-like [K02842]
  121567544: frizzled-9-like [K02842]
  121531755: low-density lipoprotein receptor-related protein 5-like isoform X2 [K03068]
  121576749: LOW QUALITY PROTEIN: low-density lipoprotein receptor-related protein 5 [K03068]
  lrp6 (121563376): LOW QUALITY PROTEIN: low-density lipoprotein receptor-related protein 6 [K03068]
  121559280: LOW QUALITY PROTEIN: low-density lipoprotein receptor-related protein 6-like [K03068]
  121538503: segment polarity protein dishevelled homolog DVL-1 isoform X1 [K02353]
  121579726: segment polarity protein dishevelled homolog DVL-2 isoform X1 [K02353]
  121580787: segment polarity protein dishevelled homolog DVL-3-like isoform X1 [K02353]
  121567306: segment polarity protein dishevelled homolog DVL-3-like isoform X4 [K02353]
  121535071: segment polarity protein dishevelled homolog DVL-3 [K02353]
  dvl2 (121554282): LOW QUALITY PROTEIN: segment polarity protein dishevelled homolog DVL-2 [K02353]
  121572109: segment polarity protein dishevelled homolog DVL-2-like isoform X1 [K02353]
  121545653: segment polarity protein dishevelled homolog DVL-1-like isoform X1 [K02353]
  121561687: segment polarity protein dishevelled homolog DVL-3-like [K02353]
  121571637: glycogen synthase kinase-3 beta isoform X1 [K03083; EC 2.7.11.26]
  121537086: glycogen synthase kinase-3 beta isoform X1 [K03083; EC 2.7.11.26]
  121554634: glycogen synthase kinase-3 beta isoform X1 [K03083; EC 2.7.11.26]
  121585680: tumor necrosis factor superfamily, member 2 [K03156]
  121585681: tumor necrosis factor superfamily, member 2 [K03156]
  121573010: tumor necrosis factor superfamily, member 2 [K03156]
  tnfb (121566279): tumor necrosis factor b (TNF superfamily, member 2) [K03156]
  tnfrsf1a (121542980): tumor necrosis factor receptor superfamily member 1A [K03158]
  121586213: tumor necrosis factor receptor superfamily member 1A [K03158]
  121573284: inhibitor of nuclear factor kappa-B kinase subunit beta [K07209; EC 2.7.11.10]
  121580143: insulin [K04526]
  121533215: insulin [K04526]
  121574459: insulin [K04526]
  121548967: insulin-like growth factor I isoform X1 [K05459]
  121578998: insulin-like growth factor I isoform X1 [K05459]
  121540392: insulin receptor-like [K04527; EC 2.7.10.1]
  121534131: insulin receptor-like isoform X1 [K04527; EC 2.7.10.1]
  insra (121535412): insulin receptor a [K04527; EC 2.7.10.1]
  121581272: LOW QUALITY PROTEIN: insulin receptor [K04527; EC 2.7.10.1]
  121555650: insulin-like growth factor 1 receptor [K05087; EC 2.7.10.1]
  igf1ra (121531890): insulin-like growth factor 1a receptor isoform X1 [K05087; EC 2.7.10.1]
  121576630: insulin-like growth factor 1 receptor [K05087; EC 2.7.10.1]
  121568978: LOW QUALITY PROTEIN: growth factor receptor-bound protein 2 [K04364]
  121554074: growth factor receptor-bound protein 2 [K04364]
  123481432: growth factor receptor-bound protein 2-like [K04364]
  123491201: growth factor receptor-bound protein 2-like [K04364]
  sos2 (121539095): son of sevenless homolog 2 isoform X1 [K03099]
  121544586: son of sevenless [K03099]
  121572356: son of sevenless [K03099]
  123481437: son of sevenless [K03099]
  121532188: GTPase HRas [K02833]
  121576390: GTPase HRas [K02833]
  kras (121532244): GTPase KRas isoform X1 [K07827]
  121551578: GTPase HRas [K07827]
  121577009: GTPase KRas isoform X1 [K07827]
  123482642: GTPase HRas-like [K07827]
  123480947: LOW QUALITY PROTEIN: serine/threonine-protein kinase B-raf-like [K04365; EC 2.7.11.1]
  121556391: LOW QUALITY PROTEIN: serine/threonine-protein kinase B-raf [K04365; EC 2.7.11.1]
  121538562: RAF proto-oncogene serine/threonine-protein kinase-like isoform X1 [K04366; EC 2.7.11.1]
  121545408: RAF proto-oncogene serine/threonine-protein kinase isoform X1 [K04366; EC 2.7.11.1]
  map2k2a (121540361): dual specificity mitogen-activated protein kinase kinase 2a [K04369; EC 2.7.12.2]
  121533527: dual specificity mitogen-activated protein kinase kinase 2 [K04369; EC 2.7.12.2]
  map2k2b (121535511): dual specificity mitogen-activated protein kinase kinase 2b [K04369; EC 2.7.12.2]
  121581348: dual specificity mitogen-activated protein kinase kinase 2 [K04369; EC 2.7.12.2]
  mapk1 (121530742): mitogen-activated protein kinase 1 [K04371; EC 2.7.11.24]
  121584339: mitogen-activated protein kinase 1 [K04371; EC 2.7.11.24]
  123491220: mitogen-activated protein kinase 1-like [K04371; EC 2.7.11.24]
  121550334: mitogen-activated protein kinase 1 [K04371; EC 2.7.11.24]
  121579558: ribosomal protein S6 kinase alpha-3-like [K04373; EC 2.7.11.1]
  121539004: ribosomal protein S6 kinase alpha-1 isoform X1 [K04373; EC 2.7.11.1]
  121547686: ribosomal protein S6 kinase alpha-2 [K04373; EC 2.7.11.1]
  121549804: ribosomal protein S6 kinase alpha-3 isoform X1 [K04373; EC 2.7.11.1]
  121541924: ribosomal protein S6 kinase alpha-3 isoform X1 [K04373; EC 2.7.11.1]
  121575290: ribosomal protein S6 kinase alpha-2-like [K04373; EC 2.7.11.1]
  121569292: ribosomal protein S6 kinase alpha-3 isoform X1 [K04373; EC 2.7.11.1]
  121545132: ribosomal protein S6 kinase alpha-1 isoform X1 [K04373; EC 2.7.11.1]
  121559819: ribosomal protein S6 kinase alpha-6 [K04373; EC 2.7.11.1]
  121561393: ribosomal protein S6 kinase alpha-6 [K04373; EC 2.7.11.1]
  121579823: insulin receptor substrate 1 [K16172]
  121573626: insulin receptor substrate 1 [K16172]
  irs1 (121567271): insulin receptor substrate 1-B isoform X1 [K16172]
  si:ch73-335l21.1 (121554386): insulin receptor substrate 1-B [K16172]
  121572107: insulin receptor substrate 1 [K16172]
  121584610: phosphatidylinositol 3-kinase regulatory subunit alpha [K02649]
  121582619: phosphatidylinositol 3-kinase regulatory subunit alpha-like isoform X1 [K02649]
  121581087: phosphatidylinositol 3-kinase regulatory subunit gamma [K02649]
  121540427: phosphatidylinositol 3-kinase regulatory subunit gamma isoform X1 [K02649]
  121533661: phosphatidylinositol 3-kinase regulatory subunit gamma-like [K02649]
  121541581: phosphatidylinositol 3-kinase regulatory subunit alpha isoform X1 [K02649]
  121534059: phosphatidylinositol 3-kinase regulatory subunit gamma isoform X1 [K02649]
  121535055: phosphatidylinositol 3-kinase regulatory subunit gamma [K02649]
  121535583: phosphatidylinositol 3-kinase regulatory subunit gamma-like [K02649]
  121576870: phosphatidylinositol 3-kinase regulatory subunit gamma-like [K02649]
  121580765: phosphatidylinositol 3-kinase regulatory subunit gamma-like [K02649]
  pik3cd (121538393): phosphatidylinositol 4,5-bisphosphate 3-kinase catalytic subunit delta isoform isoform X1 [K00922; EC 2.7.1.153]
  121580697: phosphatidylinositol 4,5-bisphosphate 3-kinase catalytic subunit alpha isoform [K00922; EC 2.7.1.153]
  121533376: phosphatidylinositol 4,5-bisphosphate 3-kinase catalytic subunit alpha isoform isoform X1 [K00922; EC 2.7.1.153]
  121566901: phosphatidylinositol 4,5-bisphosphate 3-kinase catalytic subunit beta isoform [K00922; EC 2.7.1.153]
  121534970: phosphatidylinositol 4,5-bisphosphate 3-kinase catalytic subunit alpha isoform-like [K00922; EC 2.7.1.153]
  121567694: phosphatidylinositol 4,5-bisphosphate 3-kinase catalytic subunit beta isoform-like isoform X1 [K00922; EC 2.7.1.153]
  zgc:158659 (121557873): phosphatidylinositol 4,5-bisphosphate 3-kinase catalytic subunit alpha isoform [K00922; EC 2.7.1.153]
  121547337: phosphatidylinositol 3,4,5-trisphosphate 3-phosphatase and dual-specificity protein phosphatase PTEN isoform X1 [K01110; EC 3.1.3.16, 3.1.3.48, 3.1.3.67]
  121533385: phosphatidylinositol 3,4,5-trisphosphate 3-phosphatase and dual-specificity protein phosphatase PTEN-like isoform X5 [K01110; EC 3.1.3.16, 3.1.3.48, 3.1.3.67]
  121553788: phosphatidylinositol 3,4,5-trisphosphate 3-phosphatase and dual-specificity protein phosphatase PTEN isoform X1 [K01110; EC 3.1.3.16, 3.1.3.48, 3.1.3.67]
  121570941: phosphatidylinositol 3,4,5-trisphosphate 3-phosphatase and dual-specificity protein phosphatase PTEN-like isoform X2 [K01110; EC 3.1.3.16, 3.1.3.48, 3.1.3.67]
  121547217: 3-phosphoinositide-dependent protein kinase 1-like isoform X1 [K06276; EC 2.7.11.1]
  pdpk1b (121567611): 3-phosphoinositide-dependent protein kinase 1 [K06276; EC 2.7.11.1]
  121569118: 3-phosphoinositide-dependent protein kinase 1-like [K06276; EC 2.7.11.1]
  121551130: 3-phosphoinositide-dependent protein kinase 1-like [K06276; EC 2.7.11.1]
  121579671: RAC-beta serine/threonine-protein kinase [K04456; EC 2.7.11.1]
  akt1 (121539230): RAC-alpha serine/threonine-protein kinase [K04456; EC 2.7.11.1]
  akt3a (121547648): RAC-gamma serine/threonine-protein kinase [K04456; EC 2.7.11.1]
  121533168: RAC-gamma serine/threonine-protein kinase [K04456; EC 2.7.11.1]
  akt2 (121566954): RAC-beta serine/threonine-protein kinase [K04456; EC 2.7.11.1]
  121541975: RAC-beta serine/threonine-protein kinase [K04456; EC 2.7.11.1]
  121567780: RAC-beta serine/threonine-protein kinase [K04456; EC 2.7.11.1]
  121552196: RAC-alpha serine/threonine-protein kinase isoform X1 [K04456; EC 2.7.11.1]
  121544961: RAC-alpha serine/threonine-protein kinase isoform X1 [K04456; EC 2.7.11.1]
  akt3b (123481415): RAC-gamma serine/threonine-protein kinase [K04456; EC 2.7.11.1]
  121548848: RAC-alpha serine/threonine-protein kinase-like isoform X1 [K04456; EC 2.7.11.1]
  121547254: inhibitor of nuclear factor kappa-B kinase subunit alpha [K04467; EC 2.7.11.10]
  121542592: inhibitor of nuclear factor kappa-B kinase subunit alpha-like isoform X1 [K04467; EC 2.7.11.10]
  121568297: inhibitor of nuclear factor kappa-B kinase subunit alpha isoform X1 [K04467; EC 2.7.11.10]
  mapkap1 (121581930): target of rapamycin complex 2 subunit MAPKAP1 [K20410]
  121585083: rapamycin-insensitive companion of mTOR isoform X1 [K08267]
  121581857: rapamycin-insensitive companion of mTOR isoform X1 [K08267]
  121573860: rapamycin-insensitive companion of mTOR isoform X1 [K08267]
  121582187: rapamycin-insensitive companion of mTOR-like isoform X1 [K08267]
  prr5l (121531371): proline-rich protein 5-like [K20411]
  121532182: proline-rich protein 5-like isoform X1 [K20411]
  121576384: proline-rich protein 5 isoform X1 [K20411]
  123490386: proline-rich protein 5-like [K20411]
  121584334: proline-rich protein 5 isoform X1 [K20411]
  121538399: rho-related GTP-binding protein RhoA-C-like [K04513]
  121575450: transforming protein RhoA-like [K04513]
  121578110: transforming protein RhoA-like [K04513]
  121537342: rho-related GTP-binding protein RhoA-A-like [K04513]
  121545495: rho-related GTP-binding protein RhoA-B [K04513]
  121545542: rho-related GTP-binding protein RhoA-C [K04513]
  121578369: rho-related GTP-binding protein RhoA-D [K04513]
  121538165: rho-related GTP-binding protein RhoA-B [K04513]
  121545275: rho-related GTP-binding protein RhoA-A-like [K04513]
  prkcab (121557105): protein kinase C alpha type [K02677; EC 2.7.11.13]
  121533158: protein kinase C alpha type isoform X1 [K02677; EC 2.7.11.13]
  121551465: protein kinase C alpha type-like [K02677; EC 2.7.11.13]
  123483290: protein kinase C alpha type-like isoform X1 [K02677; EC 2.7.11.13]
  121561893: protein kinase C beta type-like [K19662; EC 2.7.11.13]
  121557030: protein kinase C beta type isoform X1 [K19662; EC 2.7.11.13]
  121543837: protein kinase C alpha type-like [K19663; EC 2.7.11.13]
  121556473: protein kinase C alpha type-like [K19663; EC 2.7.11.13]
  121555444: serine/threonine-protein kinase Sgk1 isoform X1 [K13302; EC 2.7.11.1]
  121571875: serine/threonine-protein kinase Sgk1 isoform X1 [K13302; EC 2.7.11.1]
  121548479: serine/threonine-protein kinase Sgk1 isoform X1 [K13302; EC 2.7.11.1]
  121542333: serine/threonine-protein kinase Sgk2-like [K13302; EC 2.7.11.1]
  121542422: serine/threonine-protein kinase Sgk1-like [K13302; EC 2.7.11.1]
  121586798: serine/threonine-protein kinase Sgk1-like [K13302; EC 2.7.11.1]

[Compounds on the reference map, across all species]
AMP; L-Arginine; L-Leucine; Phosphatidylinositol-3,4,5-trisphosphate

This pathway is mTOR signaling pathway - Coregonus clupeaformis (lake whitefish).
KEGG pathway cclu04150
Class: Environmental Information Processing > Signal transduction

The mammalian (mechanistic) target of rapamycin (mTOR) is a highly conserved serine/threonine protein kinase, which exists in two complexes termed mTOR complex 1 (mTORC1) and 2 (mTORC2). mTORC1 contains mTOR, Raptor, PRAS40, Deptor, mLST8, Tel2 and Tti1. mTORC1 is activated by the presence of growth factors, amino acids, energy status, stress and oxygen levels to regulate several biological processes, including lipid metabolism, autophagy, protein synthesis and ribosome biogenesis. On the other hand, mTORC2, which consists of mTOR, mSin1, Rictor, Protor, Deptor, mLST8, Tel2 and Tti1, responds to growth factors and controls cytoskeletal organization, metabolism and survival.

[Related pathways]
  Glycerolipid metabolism; MAPK signaling pathway; Autophagy - animal; Regulation of actin cytoskeleton; Insulin signaling pathway
